L-arginine biosynthesis in Halorubrum tebenquichense DSM 14210

Class: Amino-acid biosynthesis. Proteins placed by automatic annotation (unreviewed entries).

Sub-pathway: carbamoyl phosphate from bicarbonate
Step 1 of 1: carbamoyl-phosphate synthase (glutamine-hydrolyzing) (EC 6.3.5.5). Genes: carA (C472_13057, M0DIY0)
  hydrogencarbonate + L-glutamine + 2 ATP + H2O = carbamoyl phosphate + L-glutamate + 2 ADP + phosphate + 2 H(+) [RHEA:18633]
  L-glutamine + H2O = L-glutamate + NH4(+) [RHEA:15889]
Step 1 of 1: carbamoyl-phosphate synthase (glutamine-hydrolyzing) (EC 6.3.5.5); carbamoyl-phosphate synthase (ammonia) (EC 6.3.4.16). Genes: carB (C472_00185, M0E4V7)
  hydrogencarbonate + L-glutamine + 2 ATP + H2O = carbamoyl phosphate + L-glutamate + 2 ADP + phosphate + 2 H(+) [RHEA:18633]
  hydrogencarbonate + NH4(+) + 2 ATP = carbamoyl phosphate + 2 ADP + phosphate + 2 H(+) [RHEA:18029]

Sub-pathway: L-arginine from L-ornithine and carbamoyl phosphate
Step 2 of 3: argininosuccinate synthase (EC 6.3.4.5). Genes: argG (C472_06919, M0DWX0)
  L-citrulline + L-aspartate + ATP = 2-(N(omega)-L-arginino)succinate + AMP + diphosphate + H(+) [RHEA:10932]
Step 3 of 3: argininosuccinate lyase (EC 4.3.2.1). Genes: argH (C472_06924, M0DSY2)
  2-(N(omega)-L-arginino)succinate = fumarate + L-arginine [RHEA:24020]

Not placed at a step:
Member: [amino-group carrier protein]-L-2-aminoadipate 6-kinase (EC 2.7.2.17); [amino-group carrier protein]-L-glutamate 6-kinase (EC 2.7.2.19). Genes: lysZ (C472_06944, M0DWX4)
  [amino-group carrier protein]-C-terminal-N-(1,4-dicarboxybutan-1-yl)-L-glutamine + ATP = [amino-group carrier protein]-C-terminal-N-(1-carboxy-5-phosphooxy-5-oxopentan-1-yl)-L-glutamine + ADP [RHEA:41944]
  [amino-group carrier protein]-C-terminal-gamma-(L-glutamyl)-L-glutamate + ATP = [amino-group carrier protein]-C-terminal-gamma-(5-phospho-L-glutamyl)-L-glutamate + ADP [RHEA:52632]
Member: [amino-group carrier protein]-6-phospho-L-2-aminoadipate reductase (EC 1.2.1.103); [amino-group carrier protein]-5-phospho-L-glutamate reductase (EC 1.2.1.106). Genes: argC (C472_06939, M0DUW2)
  [amino-group carrier protein]-C-terminal-N-(1-carboxy-5-oxopentan-1-yl)-L-glutamine + phosphate + NADP(+) = [amino-group carrier protein]-C-terminal-N-(1-carboxy-5-phosphooxy-5-oxopentan-1-yl)-L-glutamine + NADPH + H(+) [RHEA:41948]
  [amino-group carrier protein]-C-terminal-gamma-(L-glutamyl-5-semialdehyde)-L-glutamate + phosphate + NADP(+) = [amino-group carrier protein]-C-terminal-gamma-(5-phospho-L-glutamyl)-L-glutamate + NADPH + H(+) [RHEA:52668]
Member: [amino group carrier protein]-gamma-(L-lysyl)-L-glutamate aminotransferase (EC 2.6.1.118); [amino-group carrier protein]-gamma-(L-ornithyl)-L-glutamate aminotransferase (EC 2.6.1.124). Genes: lysJ (C472_06949, M0DSY7)
  [amino-group carrier protein]-C-terminal-gamma-(L-lysyl)-L-glutamate + 2-oxoglutarate = [amino-group carrier protein]-C-terminal-N-(1-carboxy-5-oxopentan-1-yl)-L-glutamine + L-glutamate [RHEA:41952]
  [amino-group carrier protein]-C-terminal-gamma-(L-ornithyl)-L-glutamate + 2-oxoglutarate = [amino-group carrier protein]-C-terminal-gamma-(L-glutamyl-5-semialdehyde)-L-glutamate + L-glutamate [RHEA:52672]
Member: [amino group carrier protein]-lysine hydrolase (EC 3.5.1.130); [amino group carrier protein]-ornithine hydrolase (EC 3.5.1.132). Genes: lysK (C472_06954, M0DSW6)
  [amino-group carrier protein]-C-terminal-gamma-(L-lysyl)-L-glutamate + H2O = [amino-group carrier protein]-C-terminal-L-glutamate + L-lysine [RHEA:48684]
  [amino-group carrier protein]-C-terminal-gamma-(L-ornithyl)-L-glutamate + H2O = [amino-group carrier protein]-C-terminal-L-glutamate + L-ornithine [RHEA:52676]
